One subsystem of AGORA2 Bacteroides coprocola M16 DSM 17136, a genome-scale metabolic model of Bacteroides coprocola M16 DSM 17136, version 2.01: 443 reactions and 103 genes.

- ATP + H2O -> ADP + H+ + phosphate in the cytosol. Demand for ATP, Cytosolic, no gene assigned.
- -> DNA replication in the cytosol. DNA replication, encoded by 470145.6.peg.1139 and 470145.6.peg.1207 and 470145.6.peg.1709 and 470145.6.peg.1820 and 470145.6.peg.2224 and 470145.6.peg.2229 and 470145.6.peg.2298 and 470145.6.peg.230 and 470145.6.peg.2346 and 470145.6.peg.2504 and 470145.6.peg.2508 and 470145.6.peg.2517 and 470145.6.peg.2760 and 470145.6.peg.3205 and 470145.6.peg.3268 and 470145.6.peg.3279 and 470145.6.peg.3430 and 470145.6.peg.3592 and 470145.6.peg.361 and 470145.6.peg.489 and 470145.6.peg.920 and 470145.6.peg.939.
- -> Protein biosynthesis in the cytosol. Protein biosynthesis, encoded by 470145.6.peg.1081 and 470145.6.peg.1174 and 470145.6.peg.1212 and 470145.6.peg.1224 and 470145.6.peg.1231 and 470145.6.peg.1232 and 470145.6.peg.1233 and 470145.6.peg.1237 and 470145.6.peg.1238 and 470145.6.peg.1240 and 470145.6.peg.1241 and 470145.6.peg.1242 and 470145.6.peg.1243 and 470145.6.peg.1244 and 470145.6.peg.1245 and 470145.6.peg.1246 and 470145.6.peg.1247 and 470145.6.peg.1248 and 470145.6.peg.1249 and 470145.6.peg.1250 and 470145.6.peg.1251 and 470145.6.peg.1252 and 470145.6.peg.1253 and 470145.6.peg.1254 and 470145.6.peg.1255 and 470145.6.peg.1256 and 470145.6.peg.1257 and 470145.6.peg.1258 and 470145.6.peg.1259 and 470145.6.peg.1260 and 470145.6.peg.1264 and 470145.6.peg.1265 and 470145.6.peg.1266 and 470145.6.peg.1267 and 470145.6.peg.1269 and 470145.6.peg.1282 and 470145.6.peg.1485 and 470145.6.peg.1584 and 470145.6.peg.1644 and 470145.6.peg.2068 and 470145.6.peg.2481 and 470145.6.peg.2482 and 470145.6.peg.2527 and 470145.6.peg.2635 and 470145.6.peg.2636 and 470145.6.peg.2637 and 470145.6.peg.2640 and 470145.6.peg.2669 and 470145.6.peg.2694 and 470145.6.peg.2723 and 470145.6.peg.2804 and 470145.6.peg.3228 and 470145.6.peg.3251 and 470145.6.peg.3265 and 470145.6.peg.3309 and 470145.6.peg.3516 and 470145.6.peg.4 and 470145.6.peg.438 and 470145.6.peg.460 and 470145.6.peg.49 and 470145.6.peg.5 and 470145.6.peg.541 and 470145.6.peg.598 and 470145.6.peg.613 and 470145.6.peg.7 and 470145.6.peg.826 and 470145.6.peg.884 and 470145.6.peg.885 and 470145.6.peg.949 and 470145.6.peg.960 and 470145.6.peg.961 and 470145.6.peg.962.
- -> RNA transcription in the cytosol. RNA transcription, encoded by 470145.6.peg.1085 and 470145.6.peg.1234 and 470145.6.peg.1235 and 470145.6.peg.1268 and 470145.6.peg.1317 and 470145.6.peg.1675 and 470145.6.peg.2509 and 470145.6.peg.441 and 470145.6.peg.723.
Boundary reactions, cytosol, leaves the system: 2-(Hydroxymethyl)phenol; 4-Hydroxy-benzyl alcohol; S-Adenosyl-4-methylthio-2-oxobutanoate; Biotin; 5-Deoxyadenosine; KDO(2)-lipid IV(A) with laurate; Protoheme; [ThiS protein].
Boundary reactions, cytosol, both ways: 4,5-dihydroxy-2,3-pentanedione; Produced biomass; Sulfur; Thiocarboxy-[ThiS protein].
Boundary reactions, extracellular space, both ways: (S)-propane-1,2-diol; 1-hydroxy S-ibuprofen; 1-hydroxy S-ibuprofen-glucuronide; 1-OH-midazolam-glucuronide; 1-OH-midazolam; 2-hydroxy-atorvastatin-acid / ortho-hydroxy-atorvastatin acid; 2-hydroxy-atorvastatin-acyl-glucuronide; 2-hydroxy-atorvastatin-lactone / ortho-hydroxy-atorvastatin lactone; 2-hydroxy-atorvastatin-lactone-glucuronide; 2-hydroxy-S-ibuprofen; 2-hydroxy S-ibuprofen-glucuronide; 2-Hydroxycarbamazepine; 2-Hydroxy Carbamazepine Glucuronide; 2-Hydroxymetronidazole; 2-Hydroxymetronidazole Glucuronide; 3-hydroxy S-ibuprofen; 3-hydroxy S-ibuprofen-glucuronide; 3-methoxy-acetaminophen; 3-Hydroxycarbamazepine; 3-Hydroxy Carbamazepine Glucuronide; 3-Hydroxydesloratadine; 3-Hydroxydesloratadine Glucuronide; 3-Hydroxy N-Desethylamiodarone (3-Hydroxy_MDEA) (M8); 3-Hydroxy N-Desethylamiodarone Glucuronide (3-Hydroxy_MDEA_Glc) (M15); 3-Hydroxymorphinan; 3-Hydroxymorphinan O-Glucuronide; 4-Dehydroxytempol; 4-Dehydroxytempol 1-O-Glucuronide; 4-OH-midazolam-glucuronide; 4-Hydroxydiclofenac; 4-Hydroxydiclofenac Glucuronide; 4-Hydroxybenzyl Ketoprofen; 4-Hydroxybenzyl Ketoprofen Glucuronide; 4-Hydroxy Levamisole (M1); 4-Hydroxy Levamisole Glucuronide; 4-Hydroxymethamphetamine; 4-Hydroxymethamphetamine Glucuronide; 4-Hydroxypropanolol; 4-Hydroxypropranolol Glucuronide; 4-Hydroxytriazolam; 4-Hydroxy Triazolam Glucuronide; 4-Hydroxyvoriconazole; 4-Hydroxyvoriconazole Glucuronide; 4-OH-midazolam; 5-Hydroxy-Sulfapyridine; 5-Hydroxy-Sulfapyridine-O-Glucuronide; 5-hydroxy-fluvastatin; 5-hydroxy-fluvastatin-glucuronide; 6-beta-OH-gliclazide; 6-beta-OH-gliclazide-glucuronide; 6-hydroxy-fluvastatin; 6-hydroxy-fluvastatin-glucuronide; 7-Aminoclonazepam; 7-beta-OH-gliclazide; 7-beta-OH-gliclazide-glucuronide; 7-hydroxy-Efavirenz; 7-hydroxy-Efavirenz Glucuronide; 8,14-Dihydroxyefavirenz; 8,14-Dihydroxyefavirenz Glucuronide; 8-hydroxy-Efavirenz; 8-hydroxy-Efavirenz Glucuronide; chenodeoxycholate; N-Hydroxylated Phenacetin; N-Hydroxylated Phenacetin Glucuronide; R-6-Hydroxywarfarin; R-6-Hydroxywarfarin Glucuronate; R-7-Hydroxywarfarin; R-7-Hydroxy Warfarin Glucuronate; R-8-Hydroxywarfarin; R-8-Hydroxywarfarin Glucuronate; S-4-Hydroxywarfarin; S-4-Hydroxywarfarin Glucuronate; S-6-Hydroxywarfarin; S-6-Hydroxywarfarin Glucuronate; Acetate; Acetyl 4-Aminobenzoylglycine; Acetyl 4-Aminobenzoylglycine Glucuronide; acetaminophen/ paracetamol; Acetaminophen Glucuronide; Acetaminophen glucuronide; Adenosine; Adenosylcobalamin; 4-Hydroxyalprazolam; 4-Hydroxyalprazolam Glucuronide; Alpha-Hydroxyalprazolam; Alpha-Hydroxyalprazolam Glucuronide; Desmethylalfentanil (AM14); Desmethylalfentanil Glucuronide (AM14 Glucuronide); AM1c (cyclosporine); AM1c-glucuronide (cyclosporine); N-(4-Hydroxyphenyl)Propanamide (AM5); N-(4-Hydroxyphenyl)Propanamide Glucuronide (AM5 Glucuronide); Desmethylnoralfentanil (AM6); Desmethylnoralfentanil Glucuronide (AM6 Glucuronide); Amiodarone; Carboxylamiodarone (M12); Carboxylamiodarone Glucuronide (M19); Amiodarone Glucuronide (M16); 4-Aminobenzoylglycine; 4-Aminobenzoylglycine Glucuronide; Oxidation Product Of M3 M6; Amantadine M6 Glucuronide; 7-Amino Nitrozepam; L-arabinose; Arabinotriose; atorvastatin-acid; atorvastatin-acyl-glucuronide / G2; atorvastatin-ether-glucuronide -G1; atorvastatin-lactone; atorvastatin-lactone-ether-glucuronide / G3; (Bis-(P-Hydroxyphenyl)-Pyridyl-2-Methane; Bis-(P-Hydroxy-Phenyl)-Pyridyl-2-Methane Glucuronide; BILR 355; BILR M10; BILR M12; BILR M14; BILR M15; BILR M16; BILR M7; Brivudine; Bosentan; Bosentan Glucuronide; (E)-5-(2-Bromovinyl)Uracil; benzoate; Benzoic Acid Glucuronide; calcium(2+); S-carboxy ibuprofen; S-carboxy ibuprofen glucuronide; Cob(I)alamin; Cob(II)alamin; Carbamazepine; Carbamazepine Glucuronide; Cadmium; CD6168; CD6168 Glucuronide; cellobiose; Chloramphenicol; Chloramphenicol 3-Glucuronide; Cholate; Citrate; Chloride; Celecoxib; Carboxycelecoxib; Carboxycelecoxib Glucuronide; Celecoxib Glucuronide; Clopidogrel Carboxylic Acid; Clopidogrel Acyl-Beta-D-Glucuronide; Carbon dioxide; Co2+; chromate.
Boundary reactions, extracellular space, both ways: cerivastatin-M1; cerivastatin-M23; Cu2+; cerivastatin-M1-glucuronide; cerivastatin-M23-glucuronide; Cytidine; Clonazepam; Deaminated Amiodarone (M5); Deaminated Amiodarone Glucuronide (M14); 2-deoxyadenosine; Diclofenac; Diclofenac Acyl Glucuronide; Deoxycytidine; Di-N-Desethylamiodarone (DDEA); Di-N-Desethylamiodarone Glucuronide Conjugate (DDEA_Glc); Desmethylastemizole; Desmethylastemozole Glucuronide; Gemcitabine; 2,2-Difluorodeoxyuridine; glycochenodeoxycholate; Deoxyguanosine; Digoxin; Digoxin 16-Glucuronide; Deoxyinosine; Deleobuvir; Deleobuvir Glucuronide; 5-O-Desmethyl Donepezil; 6-O-Desmethyldonepezil; Donepezil Metabolite M11; Donepezil Metabolite M12; Donepezil Metabolite M13; Donepezil Metabolite M14; Donepezil Metabolite M9; Etravarine Dihydroxylated (M4, M5, M6); Etravarine Dihydroxylated Glucuronide; Dihydroxyvoriconazole; Dihydroxyvoriconazole Glucuronide; Deoxyuridine; Dextrorphan; Dextrorphan O-Glucuronide; Efavirenz; Efavirenz Glucuronide; Eltrombopag; Eltrombopag Glucuronide (M2); Eltrombopag M3 (Glucuronide Conjugate); Eltrombopag M4 (Glucuronide Conjugate); Estradiol c; 17beta-estradiol 3-glucosiduronic acid; Estriol c; 16-Glucuronide-estriol; Estrone cytosol; estrone 3-glucosiduronic acid; Ezetimibe; Ezetimibe Glucuronide; Fe2+; Fe3+; Formate; D-Fructose; Fumarate; fluvastatin; fluvstatin-glucuronide; des-isopropyl-dihydro-fluvastatin-tetranor; des-isopropyl-dihydro-fluvastatin-tetranor-glucuronide; D-Galactose; galactitol; D-Galacturonate; glycocholate; glucuronide-conjugate of 3-methoxy-acetaminophen; D-glucose; D-glucuronate; Galantamine; Galantamine Glucuronide; Glycine; Gemfibrozil; Gemfibrozil 1-O-Beta-Glucuronide; Gemfibrozil M1 (4-Ring Hydroxylated Metabolite); Gemfibrozil M2 (Benzyl Alcohol Metabolite); Gemfibrozil M3 (Benzoic Acid Metabolite); M3 Glucuronide; M2 Glucuronide; M1 Glucuronide; Guanosine; glucuronide-thiomethyl-acetaminophen conjugate; proton; Hydrogen; Water; Hg2+; Hesperetin; Hesperetin 3,7-Diglucuronide; Hesperetin 3-O-Glucuronide (Aglycone Of Hesperidin); Hesperetin 3-O-Sulfate; Hesperetin 3-O-Glucuronide 7-Sulfate; Hesperetin 7-O-Glucuronide (Aglycone Of Hesperidin); Hesperetin 7-O-Sulfate; Hesperetin 7-O-Glucuronide 3-Sulfate; Hypoxanthine; ibuprofen-S; ibuprofen acyl glucuronide; Indomethacin; Indomethacin Glucuronide; Indole; Inosine; Indinavir; Indanyl Glucuronide M1; Isobutyrate, 2-Methylpropanoate; Isocaproate; Isosorbide 5-Mononitrate; Isosorbide 5-Mononitrate 2-Beta-D-Glucuronide; Isovalerate, 3-Methylbutanoate; potassium; Ketoprofen (2-(3-Benzoylphenyl)Propionic Acid); Ketoprofen Glucuronide; D-lactate; Lactulose; Lactose; L-leucine; Losartan-E3174/ losartan-M6; Losartan; Losartan-N1-glucuronide; Losartan-M4 (glucuronide derivative); Losartan-N2-glucuronide / Losartan-M7; L-lysine; Maltose; D-Mannose; mannotriose (beta-1,4); Midazolam; Midazolam Glucuronide; Midazolam-Glucuronide; methanol; L-methionine; magnesium; Misonidazole; Misonidazole Glucuronide; Mn2+; Menaquinone 8; Morphine; Morphine 3-Glucuronide; Morphine 6-Glucuronide; Metronidazole; Metronidazole Beta-D-Glucuronide; Sodium; Nicotinate; Nitrosochloramphenicol; Ammonium; Nisoldipine (M5); Nisoldipine (M5) Glucuronide; Norverapamil; Norverapamil Glucuronide; Nitrazepam, Benzalin, Neozepam; O2.
Boundary reactions, extracellular space, both ways: O-Desmethylepigalantamine; O-Desmethylepigalantamine Glucuronide; O-Desmethylgalantamine; O-Desmethylgalantamine Glucuronide; Etravarine Monohydroxylated (M1, M2, M3); Etravarine Monohydroxylated Glucuronide (M7); P-Hydroxyphenobarbital; Phenobarbital O-Glucuronide; Lead; p-Cresol; p-hydroxyphenylpropionic acid; 3-(3-Hydroxyphenyl)Propionate Glucuronide; Phenacetin Glucuronide; hydrogenphosphate; Pimelate; Propionate; Diphosphate; Probenecid; Probenecid Acyl Beta-D-Glucuronide; Prontosil; Prontosil Glucuronide; Propranolol; Propranolol Glucuronide; Paroxetine Mi; Paroxetine Mii; Paroxetine Mii Glucuronide; Paroxetine Mi Glucuronide; Putrescine; pitavastatin; pitavastatin-glucuronide; pravastatin; pravastatin glucuronide; Pyridoxal; R406; Lactam N-Glucuronide Of R406; R529; Glucuronide R529; R788 (Fostamatinib); Raffinose; Regorafenib; regorafenib-N-ß-glucuronide; Repaglinide; Repaglinide Acyl-Beta-D-Glucuronide; L-Rhamnose; SKF 104557 (N-Despropyl Ropinirole); SKF 104557 Carbamyl Glucuronide; SKF 96990; SKF 96990 Glucuronide; Hydroxy Ropinirole; SKF 89124 Glucuronide; rosuvastatin; rosuvastatin-glucuronide; Salicin; Sb-611855 (Intermediate Of M3); Sb_Y (Intermediate Of M4); SCH 488128; SCH 57871; SCH 57871 Glucuronide; Nw 1689 (N-Dealkylated Safinamide); Nw 1689 Acyl Glucuronide; Sulfathiazole; Sulfathiazole Glucuronide; simvastatin-acyl-glucuronide; 2-Sulfamoylacetylphenol; 2-Sulfamoylacetylphenol Glucuronide; simvastatin dihydroxy acid form; SN-38; SN38 glucuronide; sulfate; Spermidine; Sulfinpyrazone; Sulfinpyrazone Glucuronide; Sulfinpyrazone Sulfone; Sulfinpyrazone Sulfone Glucuronide; Sorivudine; Sitagliptin; Sitagliptin M3 (Ether Glucuronide Conjugate Of A Hydroxylated Derivative); Sitagliptin M4 (N-Carbomyl Glucuronide Conjugate); Stachyose; Succinate; Sucrose; N-(2-Methyl-3-Chlorophenyl)-Anthranilic Acid; Taurine; taurocholate; taurochenodeoxycholate; Troglitazone; Troglitazone Glucuronide; thiomethyl-sulphoxide-conjugate-acetaminophen; Thymidine; Tolfenamic Acid; Tolfenamic Acid 1A; Tolfenamic Acid 1B; Tolfenamic Acid 1X; Tolfenamic Acid 2; Tolfenamic Acid 2A; Tolfenamic Acid 3; Tolfenamic Acid 4; N-(2-Hydroxymethyl-3-Chlorophenyl)-Anthranilic Acid; N-(2-Hydroxymethyl-3-Chloro-4-Hydroxyphenyl)-Anthranilic Acid; N-(2-Formyl-3-Chlorophenyl) Anthranilic Acid; N-(2-Methyl-3- Chloro-4-Hydroxyphenyl)-Anthranilic Acid; Tolfenamic Acid M4A; N-(2-Methyl-3-Chloro-5-Hydroxyphenyl)-Anthranilic Acid; Tolfenamic Acid M5A; Tolfenamic Acid M5B; N-(2-Carboxy-3-Chlorophenyl)-Anthranilic Acid; N-(2-Methyl-3-Chloro-4-Metoxyphenyl)-Anthranilic Acid; Telmisartan; Telmisartan Glucuronide; thiomethyl-conjugate-acetaminophen; Tolcapone; Tolcapone N-Acetyl Amino Metabolite; Tolcapone N-Acetyl Amino Glucuronide; Tolcapone Amine Derivative; Tolcapone Amine Glucuronide; Tolcapone 3-Beta-D-Glucuronide; Tempol 1-O-Glucuronide And 4-O-Glucoside; Tempol 4-O-Glucoside; Tempol 4-O-Glucuronide; Tempol Hydroxylamine; L-tryptophan; thiomethyl-sulphoxide-acetaminophen-glucuronide; Uridine; L-valine; Xanthine; aldehydo-D-xylose; Zinc.

Subsystem: Exchange/demand reaction